Organism: Parasedimentitalea marina. Proteins placed by automatic annotation (unreviewed entries).

Sub-pathway: UDP-N-acetyl-alpha-D-glucosamine from N-acetyl-alpha-D-glucosamine 1-phosphate
Step 1 of 1: UDP-N-acetylglucosamine diphosphorylase (EC 2.7.7.23); glucosamine-1-phosphate N-acetyltransferase (EC 2.3.1.157). Genes: glmU (EBB79_06525, A0A3T0N0M7)
  N-acetyl-alpha-D-glucosamine 1-phosphate + UTP + H(+) = UDP-N-acetyl-alpha-D-glucosamine + diphosphate [RHEA:13509]
  alpha-D-glucosamine 1-phosphate + acetyl-CoA = N-acetyl-alpha-D-glucosamine 1-phosphate + CoA + H(+) [RHEA:13725]

Pathway: UDP-N-acetyl-alpha-D-glucosamine biosynthesis (nucleotide-sugar biosynthesis) in Parasedimentitalea marina.
